MapMan bin: Protein modification > glycosylation > C-linked glycosylation > C-glucosyltransferase (CGT)
Species: Gossypium hirsutum
Database: MapMan bin assignment (PLAZA 5.0)
Identifier: 18.1.3.1
Parent bin: Protein modification > glycosylation > C-linked glycosylation

Genes assigned to this bin (3):
- Gohir.A05G369800
- Gohir.A13G080100
- Gohir.D04G045500
